L-methionine biosynthesis via de novo pathway in Pseudoalteromonas luteoviolacea DSM 6061

Class: Amino-acid biosynthesis. Proteins placed by automatic annotation (unreviewed entries).

Sub-pathway: L-homoserine from L-aspartate
Step 1 of 3: aspartate kinase (EC 2.7.2.4). Genes: N475_21535 (A0A166VF66), N475_03930 (A0A166VPN2)
  L-aspartate + ATP = 4-phospho-L-aspartate + ADP [RHEA:23776]
Step 1 of 3: aspartate kinase (EC 2.7.2.4); homoserine dehydrogenase (EC 1.1.1.3). Genes: N475_23460 (A0A166UY01), thrA (N475_10160, A0A166YJ81)
  L-aspartate + ATP = 4-phospho-L-aspartate + ADP [RHEA:23776]
  L-homoserine + NAD(+) = L-aspartate 4-semialdehyde + NADH + H(+) [RHEA:15757]
  L-homoserine + NADP(+) = L-aspartate 4-semialdehyde + NADPH + H(+) [RHEA:15761]
Step 2 of 3: aspartate-semialdehyde dehydrogenase (EC 1.2.1.11). Genes: asd (N475_21445, A0A166VH81), asd (N475_17160, A0A166WA14)
  L-aspartate 4-semialdehyde + phosphate + NADP(+) = 4-phospho-L-aspartate + NADPH + H(+) [RHEA:24284]

Sub-pathway: O-succinyl-L-homoserine from L-homoserine
Step 1 of 1: homoserine O-succinyltransferase (EC 2.3.1.46). Genes: metAS (N475_02010, A0A161XWI7)
  L-homoserine + succinyl-CoA = O-succinyl-L-homoserine + CoA [RHEA:22008]
